Organism: Halosimplex carlsbadense 2-9-1. Proteins placed by automatic annotation (unreviewed entries).

Member: thymidylate synthase (EC 2.1.1.45). Genes: thyA (C475_03384, M0D3F3)
  dUMP + (6R)-5,10-methylene-5,6,7,8-tetrahydrofolate = 7,8-dihydrofolate + dTMP [RHEA:12104]

Pathway: dTTP biosynthesis (pyrimidine metabolism) in Halosimplex carlsbadense 2-9-1.
